DTTP biosynthesis in Parabacteroides gordonii MS-1 = DSM 23371

Class: Pyrimidine metabolism. Proteins placed by automatic annotation (unreviewed entries).

Member: thymidylate synthase (EC 2.1.1.45). Genes: thyA (HMPREF1536_02835, A0A0F5JBW6)
  dUMP + (6R)-5,10-methylene-5,6,7,8-tetrahydrofolate = 7,8-dihydrofolate + dTMP [RHEA:12104]
